Folate biosynthesis - Rhodothermaceae bacterium RA
KEGG pathway rbar00790
Organism: Rhodothermaceae bacterium RA (Prokaryotes > Bacteria > Rhodothermota > unclassified Rhodothermaceae)
Projected from a reference pathway through KEGG orthologs, so not all of it need apply to this organism.
Class: Metabolism > Metabolism of cofactors and vitamins

Tetrahydrofolate biosynthesis, GTP => THF (module M00126, partly present)
Step 1: GTP => Formamidopyrimidine nucleoside triphosphate. GTP + H2O <=> Formamidopyrimidine nucleoside triphosphate (R00428, EC 3.5.4.16). Catalysed by GTP cyclohydrolase IA: AWN76_011355.
Step 2: Formamidopyrimidine nucleoside triphosphate => 2,5-Diaminopyrimidine nucleoside triphosphate. Formamidopyrimidine nucleoside triphosphate + H2O <=> 2,5-Diaminopyrimidine nucleoside triphosphate + Formate (R05046, EC 3.5.4.16). Catalysed by GTP cyclohydrolase IA: AWN76_011355.
Step 3: 2,5-Diaminopyrimidine nucleoside triphosphate <=> 2,5-Diamino-6-(5'-triphosphoryl-3',4'-trihydroxy-2'-oxopentyl)-amino-4-oxopyrimidine (R05048, EC 3.5.4.16). Catalysed by GTP cyclohydrolase IA: AWN76_011355.
Step 4: 2,5-Diamino-6-(5'-triphosphoryl-3',4'-trihydroxy-2'-oxopentyl)-amino-4-oxopyrimidine => 7,8-Dihydroneopterin 3'-triphosphate. 7,8-Dihydroneopterin 3'-triphosphate + H2O <=> 2,5-Diamino-6-(5'-triphosphoryl-3',4'-trihydroxy-2'-oxopentyl)-amino-4-oxopyrimidine (R04639, EC 3.5.4.16). Catalysed by GTP cyclohydrolase IA: AWN76_011355.
Step 5: 7,8-Dihydroneopterin 3'-triphosphate => Dihydroneopterin phosphate. 7,8-Dihydroneopterin 3'-triphosphate + H2O <=> Dihydroneopterin phosphate + Diphosphate (R04638, EC 3.6.1.67). Catalysed by dihydroneopterin triphosphate diphosphatase: AWN76_017215.
Step 6: Dihydroneopterin phosphate => 7,8-Dihydroneopterin. Reaction R04621. No gene is listed for this step.
* Alternative to steps 5-6: 7,8-Dihydroneopterin 3'-triphosphate => 7,8-Dihydroneopterin. 7,8-Dihydroneopterin 3'-triphosphate + 3 H2O <=> 7,8-Dihydroneopterin + 3 Orthophosphate (R04620, EC 3.1.3.1). Catalysed by alkaline phosphatase: AWN76_001775.
Step 7: 7,8-Dihydroneopterin => 6-(Hydroxymethyl)-7,8-dihydropterin. 7,8-Dihydroneopterin <=> Glycolaldehyde + 6-(Hydroxymethyl)-7,8-dihydropterin (R03504, EC 4.1.2.25). Catalysed by 7,8-dihydroneopterin aldolase/epimerase/oxygenase: AWN76_005280.
Step 8: 6-(Hydroxymethyl)-7,8-dihydropterin => 6-Hydroxymethyl-7,8-dihydropterin diphosphate. ATP + 6-(Hydroxymethyl)-7,8-dihydropterin <=> AMP + 6-Hydroxymethyl-7,8-dihydropterin diphosphate (R03503, EC 2.7.6.3). Catalysed by 2-amino-4-hydroxy-6-hydroxymethyldihydropteridine diphosphokinase: AWN76_008890.
Step 9: From the product of step 7: 6-(Hydroxymethyl)-7,8-dihydropterin => Dihydropteroate. Reaction R03066. No gene is listed for this step.
Step 10: From the product of step 8: 6-Hydroxymethyl-7,8-dihydropterin diphosphate => Dihydropteroate. Reaction R03067. No gene is listed for this step.
Step 11: Dihydropteroate => Dihydrofolate. ATP + Dihydropteroate + L-Glutamate <=> ADP + Orthophosphate + Dihydrofolate (R02237, EC 6.3.2.12, 6.3.2.17). Catalysed by dihydrofolate synthase / folylpolyglutamate synthase: AWN76_014170.
Step 12: Dihydrofolate <=> Tetrahydrofolate. Tetrahydrofolate + NAD+ <=> Dihydrofolate + NADH + H+ (R00936, EC 1.5.1.3). Catalysed by dihydrofolate reductase: AWN76_010520. Alternatively: Tetrahydrofolate + NADP+ <=> Dihydrofolate + NADPH + H+ (R00939, EC 1.5.1.3). Catalysed by dihydrofolate reductase: AWN76_010520.

PreQ1 biosynthesis, GTP => 7-Aminomethyl-7-deazaguanine (module M00988, partly present)
Step 1: GTP => Formamidopyrimidine nucleoside triphosphate. Reaction R00428 (AWN76_011355), as in step 1 of module M00126.
Step 2: Formamidopyrimidine nucleoside triphosphate => 2,5-Diaminopyrimidine nucleoside triphosphate. Reaction R05046 (AWN76_011355), as in step 2 of module M00126.
Step 3: 2,5-Diaminopyrimidine nucleoside triphosphate => 2,5-Diamino-6-(5'-triphosphoryl-3',4'-trihydroxy-2'-oxopentyl)-amino-4-oxopyrimidine. Reaction R05048 (AWN76_011355), as in step 3 of module M00126.
Step 4: 2,5-Diamino-6-(5'-triphosphoryl-3',4'-trihydroxy-2'-oxopentyl)-amino-4-oxopyrimidine => 7,8-Dihydroneopterin 3'-triphosphate. Reaction R04639 (AWN76_011355), as in step 4 of module M00126.
Step 5: 7,8-Dihydroneopterin 3'-triphosphate => 6-Carboxy-5,6,7,8-tetrahydropterin. 7,8-Dihydroneopterin 3'-triphosphate + H2O <=> 6-Carboxy-5,6,7,8-tetrahydropterin + Acetaldehyde + Triphosphate (R09959, EC 4.1.2.50). Catalysed by 6-pyruvoyltetrahydropterin/6-carboxytetrahydropterin synthase: AWN76_013215, AWN76_011360.
Step 6: 6-Carboxy-5,6,7,8-tetrahydropterin => 7-Carboxy-7-carbaguanine. 6-Carboxy-5,6,7,8-tetrahydropterin <=> 7-Carboxy-7-carbaguanine + Ammonia (R10002, EC 4.3.99.3). Catalysed by 7-carboxy-7-deazaguanine synthase: AWN76_000965.
Step 7: 7-Carboxy-7-carbaguanine => 7-Cyano-7-carbaguanine. Reaction R09978. No gene is listed for this step.
Step 8: 7-Cyano-7-carbaguanine => 7-Aminomethyl-7-carbaguanine. Reaction R07605. No gene is listed for this step.

Molybdenum cofactor biosynthesis, GTP => molybdenum cofactor (module M00880, partly present)
Step 1: GTP => (8S)-3',8-Cyclo-7,8-dihydroguanosine 5'-triphosphate. Reaction R09394. No gene is listed for this step.
Step 2: (8S)-3',8-Cyclo-7,8-dihydroguanosine 5'-triphosphate => Precursor Z. (8S)-3',8-Cyclo-7,8-dihydroguanosine 5'-triphosphate + H2O <=> Precursor Z + Diphosphate (R11372, EC 4.6.1.17). Catalysed by cyclic pyranopterin monophosphate synthase: AWN76_009980.
Step 3: Precursor Z => Molybdopterin. Precursor Z + 2 Thiocarboxy-[sulfur-carrier protein] <=> Molybdopterin + 2 Sulfur-carrier protein (R09395, EC 2.8.1.12). Catalysed by molybdopterin synthase catalytic subunit: AWN76_003455.
Step 4: Molybdopterin => Adenylated molybdopterin. ATP + Molybdopterin <=> Diphosphate + Adenylated molybdopterin (R09726, EC 2.7.7.75). Catalysed by molybdopterin adenylyltransferase: AWN76_017015.
Step 5: Adenylated molybdopterin => Molybdoenzyme molybdenum cofactor. Adenylated molybdopterin + Molybdate <=> Molybdoenzyme molybdenum cofactor + AMP + H2O (R09735, EC 2.10.1.1). Catalysed by molybdopterin molybdotransferase: AWN76_013050.

Further reactions
* GTP => 2,5-Diamino-6-(5-phospho-D-ribosylamino)pyrimidin-4(3H)-one. GTP + 4 H2O <=> Formate + 2,5-Diamino-6-(5-phospho-D-ribosylamino)pyrimidin-4(3H)-one + 2 Orthophosphate (R00425, EC 3.5.4.25). Catalysed by 3,4-dihydroxy 2-butanone 4-phosphate synthase / GTP cyclohydrolase II: AWN76_011990.
* 7,8-Dihydroneopterin 3'-triphosphate => 6-Pyruvoyltetrahydropterin. 7,8-Dihydroneopterin 3'-triphosphate <=> 6-Pyruvoyltetrahydropterin + Triphosphate (R04286, EC 4.2.3.12). Catalysed by 6-pyruvoyltetrahydropterin/6-carboxytetrahydropterin synthase: AWN76_013215, AWN76_011360.
* 7,8-Dihydroneopterin => 7,8-Dihydroxanthopterin. 7,8-Dihydroneopterin + Oxygen <=> 7,8-Dihydroxanthopterin + Formate + Glycolaldehyde (R11037, EC 1.13.11.81). Catalysed by 7,8-dihydroneopterin aldolase/epimerase/oxygenase: AWN76_005280.
* 7,8-Dihydroneopterin <=> 7,8-Dihydromonapterin (R11073, EC 5.1.99.8). Catalysed by 7,8-dihydroneopterin aldolase/epimerase/oxygenase: AWN76_005280.
* Dihydrofolate <=> Folate. Dihydrofolate + NAD+ <=> Folate + NADH + H+ (R02235, EC 1.5.1.3). Catalysed by dihydrofolate reductase: AWN76_010520.
* Folate => Tetrahydrofolate. Tetrahydrofolate + 2 NAD+ <=> Folate + 2 NADH + 2 H+ (R00937, EC 1.5.1.3). Catalysed by dihydrofolate reductase: AWN76_010520.
* Tetrahydrofolate <=> THF-L-glutamate. ATP + Tetrahydrofolate + L-Glutamate <=> ADP + Orthophosphate + THF-L-glutamate (R00942, EC 6.3.2.17). Catalysed by dihydrofolate synthase / folylpolyglutamate synthase: AWN76_014170.
* Folate => Tetrahydrofolate. Tetrahydrofolate + 2 NADP+ <=> Folate + 2 NADPH + 2 H+ (R00940, EC 1.5.1.3). Catalysed by dihydrofolate reductase: AWN76_010520.
* Dihydrofolate <=> Folate. Dihydrofolate + NADP+ <=> Folate + NADPH + H+ (R02236, EC 1.5.1.3). Catalysed by dihydrofolate reductase: AWN76_010520.
* Tetrahydrobiopterin => 4a-Hydroxytetrahydrobiopterin. L-Phenylalanine + Tetrahydrobiopterin + Oxygen <=> L-Tyrosine + 4a-Hydroxytetrahydrobiopterin (R07211, EC 1.14.16.1). Catalysed by phenylalanine-4-hydroxylase: AWN76_007620.
* 4a-Hydroxytetrahydrobiopterin => Dihydrobiopterin. 4a-Hydroxytetrahydrobiopterin <=> Dihydrobiopterin + H2O (R04734, EC 4.2.1.96). Catalysed by 4a-hydroxytetrahydrobiopterin dehydratase: AWN76_001820.
* 7,8-Dihydrobiopterin => Tetrahydrobiopterin. Tetrahydrobiopterin + NADP+ <=> 7,8-Dihydrobiopterin + NADPH + H+ (R11765, EC 1.5.1.3). Catalysed by dihydrofolate reductase: AWN76_010520.
* Molybdoenzyme molybdenum cofactor => Cytidylyl molybdenum cofactor. Molybdoenzyme molybdenum cofactor + CTP <=> Cytidylyl molybdenum cofactor + Diphosphate (R11582, EC 2.7.7.76). Catalysed by molybdenum cofactor cytidylyltransferase: AWN76_001320.
* Chorismate => 4-Amino-4-deoxychorismate. Chorismate + L-Glutamine <=> 4-Amino-4-deoxychorismate + L-Glutamate (R01716, EC 2.6.1.85). Catalysed by para-aminobenzoate synthetase / 4-amino-4-deoxychorismate lyase: AWN76_004530.
* 4-Amino-4-deoxychorismate => 4-Aminobenzoate. 4-Amino-4-deoxychorismate <=> 4-Aminobenzoate + Pyruvate (R05553, EC 4.1.3.38). Catalysed by para-aminobenzoate synthetase / 4-amino-4-deoxychorismate lyase: AWN76_004530.
* THF-polyglutamate <=> THF-polyglutamate. ATP + THF-polyglutamate(n) + L-Glutamate <=> ADP + Orthophosphate + THF-polyglutamate(n+1) (R04241, EC 6.3.2.17). Catalysed by dihydrofolate synthase / folylpolyglutamate synthase: AWN76_014170.

Compounds on the reference map, across all species
GTP; Tetrahydrofolate; 5-Phospho-alpha-D-ribose 1-diphosphate; 4-Hydroxybenzoate; Chorismate; Glycolaldehyde; Dihydrobiopterin; Tetrahydrobiopterin; Dihydrofolate; Folate; 4-Aminobenzoate; Sepiapterin; Dihydropteroate; 5,6,7,8-Tetrahydromethanopterin; 6-(Hydroxymethyl)-7,8-dihydropterin; 2,5-Diamino-6-(5-phospho-D-ribosylamino)pyrimidin-4(3H)-one; Pyrimidodiazepine; 7,8-Dihydrobiopterin; THF-polyglutamate; 6-Pyruvoyltetrahydropterin; 6-Lactoyl-5,6,7,8-tetrahydropterin; 6-Hydroxymethyl-7,8-dihydropterin diphosphate; 7,8-Dihydroneopterin; 7,8-Dihydroneopterin 3'-triphosphate; Formamidopyrimidine nucleoside triphosphate; 2,5-Diaminopyrimidine nucleoside triphosphate; Molybdopterin; Dihydroneopterin phosphate; Neopterin; 7,8-Dihydromethanopterin; 2,5-Diamino-6-(5'-triphosphoryl-3',4'-trihydroxy-2'-oxopentyl)-amino-4-oxopyrimidine; Biopterin; THF-L-glutamate; 4-Amino-4-deoxychorismate; 4a-Hydroxytetrahydrobiopterin; 7-Cyano-7-carbaguanine; 7-Aminomethyl-7-carbaguanine; Molybdoenzyme molybdenum cofactor; Precursor Z; Tetrahydrosarcinapterin; Adenylated molybdopterin; Guanylyl molybdenum cofactor; 6-Carboxy-5,6,7,8-tetrahydropterin; 7-Carboxy-7-carbaguanine; L-threo-Tetrahydrobiopterin; 4-(beta-D-Ribofuranosyl)aniline 5'-phosphate; N-[(7,8-Dihydropterin-6-yl)methyl]-4-(beta-D-ribofuranosyl)aniline 5'-phosphate; 7,8-Dihydroneopterin 2'-phosphate; 7,8-Dihydroneopterin 2',3'-cyclic phosphate; 5,6,7,8-Tetrahydromonapterin; 7,8-Dihydromonapterin; 7,8-Dihydroxanthopterin; 7,8-Dihydromonapterin 3'-triphosphate; 4-(beta-D-Ribofuranosyl)phenol 5'-phosphate; (8S)-3',8-Cyclo-7,8-dihydroguanosine 5'-triphosphate; Cytidylyl molybdenum cofactor; Thio-molybdenum cofactor; 6-(1'-Hydroxy-2'-oxopropyl)-tetrahydropterin

Related pathways
* Purine metabolism; Benzoate degradation; Phenylalanine, tyrosine and tryptophan biosynthesis; One carbon pool by folate; Methane metabolism
